Organism: Dendrosporobacter quercicolus. Proteins placed by automatic annotation (unreviewed entries).

Sub-pathway: 3-deoxy-D-manno-octulosonate from D-ribulose 5-phosphate
Step 2 of 3: 3-deoxy-8-phosphooctulonate synthase (EC 2.5.1.55). Genes: kdsA (SAMN04488502_10810, A0A1G9WLJ8)
  D-arabinose 5-phosphate + phosphoenolpyruvate + H2O = 3-deoxy-alpha-D-manno-2-octulosonate-8-phosphate + phosphate [RHEA:14053]

Pathway: 3-deoxy-D-manno-octulosonate biosynthesis (carbohydrate biosynthesis) in Dendrosporobacter quercicolus.
